beta-Alanine metabolism - Acidithiobacillus ferrivorans
KEGG pathway afi00410
Organism: Acidithiobacillus ferrivorans (Prokaryotes > Bacteria > other Pseudomonadota > Acidithiobacillus)
The steps and any description are KEGG's general ones. This genome's genes are matched to them by orthology.
Class: Metabolism > Metabolism of other amino acids

[Reactions]
beta-Alanine => Pantothenate. ATP + (R)-Pantoate + beta-Alanine <=> AMP + Diphosphate + Pantothenate (R02473, EC 6.3.2.1). Catalysed by pantoate--beta-alanine ligase: Acife_2047.
L-Aspartate => beta-Alanine. L-Aspartate <=> beta-Alanine + CO2 (R00489, EC 4.1.1.11, 4.1.1.15). Catalysed by aspartate 1-decarboxylase: Acife_3095; glutamate decarboxylase: Acife_2615.

[Compounds on the reference map, across all species]
Acetyl-CoA; L-Aspartate; Malonyl-CoA; beta-Alanine; Propanoyl-CoA; Uracil; L-Histidine; 3-Oxopropanoate; Spermidine; 4-Aminobutanoate; Malonate; Carnosine; 5,6-Dihydrouracil; 4-Aminobutyraldehyde; Spermine; Propynoate; Pantothenate; Propenoyl-CoA; 1,3-Diaminopropane; 3-Hydroxypropanoate; N-Acetyl-beta-alanine; beta-Alanyl-N(pi)-methyl-L-histidine; beta-Alanyl-CoA; 3-Ureidopropionate; D-4'-Phosphopantothenate; Quinolinate; beta-Alanyl-L-arginine; beta-Alanyl-L-lysine; 3-Aminopropanal; 3-Hydroxypropionyl-CoA; beta-Nitropropanoate; 3-Aminopropiononitrile

[Related pathways]
Fatty acid biosynthesis; Pyrimidine metabolism; Alanine, aspartate and glutamate metabolism; Arginine and proline metabolism; Propanoate metabolism; Pantothenate and CoA biosynthesis
